# Solute transport > carrier-mediated transport > MFS superfamily > DHA-1 family > phosphate transporter (PHT5)

Organism: Punica granatum
Source: MapMan bin assignment (PLAZA 5.0)

Genes assigned to this bin (3):
- PGR031G1326
- PGR031G1655
- PGR042G2530

Identifier: 24.2.2.2.3
Parent bin: Solute transport > carrier-mediated transport > MFS superfamily > DHA-1 family
